One subsystem of Gut microbiome atlas model msp_1291, a genome-scale metabolic model of unclassified Clostridiales Family XIII. Incertae Sedis (metagenomic species pangenome msp_1291): 8 reactions.
The model file names no subsystems; reactions are grouped by the subsystem or pathway that their identifiers have in BiGG, VMH, KEGG or MetaCyc, so a group may be only a fragment of its pathway.

1. ATP:pyruvate,orthophosphate phosphotransferase, EC 2.7.9.1
   PPi + AMP + Phosphoenolpyruvate -> ATP + Phosphate + Pyruvate + H+  (cytosol)

2. Acetyl-CoA:formate C-acetyltransferase, EC 2.3.1.54
   CoA + Pyruvate -> Acetyl-CoA + Formate  (cytosol)

3. (S)-Malate:NADP+ oxidoreductase(oxaloacetate-decarboxylating), EC 1.1.1.38, 1.1.1.39, 1.1.1.40, 4.1.1.3
   NAD + L-Malate <-> NADH + CO2 + Pyruvate  (cytosol)

4. (S)-Malate:NADP+ oxidoreductase(oxaloacetate-decarboxylating), EC 1.1.1.38, 1.1.1.39, 1.1.1.40, 4.1.1.3
   NADP + L-Malate <-> NADPH + CO2 + Pyruvate  (cytosol)

5. Oxaloacetate carboxy-lyase, EC 4.1.1.3
   Oxaloacetate + H+ -> CO2 + Pyruvate  (cytosol)

6. (S)-lactaldehyde:NAD+ oxidoreductase, EC 1.2.1.21, 1.2.1.22
   H2O + NAD + L-Lactaldehyde -> NADH + 2 H+ + L-Lactate  (cytosol)

7. S-(2-Hydroxyacyl)glutathione hydrolase, EC 3.1.2.6
   H2O + (R)-S-Lactoylglutathione -> GSH + H+ + D-Lactate  (cytosol)

8. NTP:pyruvate O2-phosphotransferase, EC 2.7.1.40
   Phosphoenolpyruvate + NDP -> Pyruvate + NTP  (cytosol)

Subsystem: Pyruvate metabolism